Organism: Clostridium paraputrificum. Proteins placed by automatic annotation (unreviewed entries).

Member: D-alanine--D-alanine ligase (EC 6.3.2.4). Genes: ddl (CP373A1_16350, A0A174E3D6)
  2 D-alanine + ATP = D-alanyl-D-alanine + ADP + phosphate + H(+) [RHEA:11224]
Member: UDP-N-acetylmuramate dehydrogenase (EC 1.3.1.98). Genes: murB (CP373A1_04995, A0A174WHC0)
  UDP-N-acetyl-alpha-D-muramate + NADP(+) = UDP-N-acetyl-3-O-(1-carboxyvinyl)-alpha-D-glucosamine + NADPH + H(+) [RHEA:12248]
Member: glutamate racemase (EC 5.1.1.3). Genes: murI (CP373A1_11755, A0A1B8RMT0)
  L-glutamate = D-glutamate [RHEA:12813]
Member: UDP-N-acetylmuramoyl-L-alanine--D-glutamate ligase (EC 6.3.2.9). Genes: murD (CP373A1_12330, A0A174WZG8)
  UDP-N-acetyl-alpha-D-muramoyl-L-alanine + D-glutamate + ATP = UDP-N-acetyl-alpha-D-muramoyl-L-alanyl-D-glutamate + ADP + phosphate + H(+) [RHEA:16429]
Member: UDP-N-acetylglucosamine 1-carboxyvinyltransferase (EC 2.5.1.7). Genes: murA (CP373A1_14960, A0A174WKY8), murA (CP373A1_03885, A0A1B8RRS6)
  phosphoenolpyruvate + UDP-N-acetyl-alpha-D-glucosamine = UDP-N-acetyl-3-O-(1-carboxyvinyl)-alpha-D-glucosamine + phosphate [RHEA:18681]
Member: UDP-N-acetylmuramate--L-alanine ligase (EC 6.3.2.8). Genes: murC (CP373A1_12140, A0A1B8RMZ6)
  UDP-N-acetyl-alpha-D-muramate + L-alanine + ATP = UDP-N-acetyl-alpha-D-muramoyl-L-alanine + ADP + phosphate + H(+) [RHEA:23372]
Member: UDP-N-acetylmuramoyl-L-alanyl-D-glutamate--2,6-diaminopimelate ligase (EC 6.3.2.13). Genes: murE (CP373A1_03555, A0A1B8RT89)
  UDP-N-acetyl-alpha-D-muramoyl-L-alanyl-D-glutamate + meso-2,6-diaminopimelate + ATP = UDP-N-acetyl-alpha-D-muramoyl-L-alanyl-gamma-D-glutamyl-meso-2,6-diaminopimelate + ADP + phosphate + H(+) [RHEA:23676]
Member: peptidoglycan glycosyltransferase (EC 2.4.99.28). Genes: CP373A1_01610 (A0A1B8RU70)
  [GlcNAc-(1->4)-Mur2Ac(oyl-L-Ala-gamma-D-Glu-L-Lys-D-Ala-D-Ala)](n)-di-trans,octa-cis-undecaprenyl diphosphate + beta-D-GlcNAc-(1->4)-Mur2Ac(oyl-L-Ala-gamma-D-Glu-L-Lys-D-Ala-D-Ala)-di-trans,octa-cis-undecaprenyl diphosphate = [GlcNAc-(1->4)-Mur2Ac(oyl-L-Ala-gamma-D-Glu-L-Lys-D-Ala-D-Ala)](n+1)-di-trans,octa-cis-undecaprenyl diphosphate + di-trans,octa-cis-undecaprenyl diphosphate + H(+) [RHEA:23708]
Member: UDP-N-acetylmuramoyl-tripeptide--D-alanyl-D-alanine ligase (EC 6.3.2.10). Genes: murF (CP373A1_03550, A0A1B8RT50)
  D-alanyl-D-alanine + UDP-N-acetyl-alpha-D-muramoyl-L-alanyl-gamma-D-glutamyl-meso-2,6-diaminopimelate + ATP = UDP-N-acetyl-alpha-D-muramoyl-L-alanyl-gamma-D-glutamyl-meso-2,6-diaminopimeloyl-D-alanyl-D-alanine + ADP + phosphate + H(+) [RHEA:28374]
Member: phospho-N-acetylmuramoyl-pentapeptide-transferase (EC 2.7.8.13). Genes: mraY (CP373A1_03545, A0A174TUX0)
  UDP-N-acetyl-alpha-D-muramoyl-L-alanyl-gamma-D-glutamyl-meso-2,6-diaminopimeloyl-D-alanyl-D-alanine + di-trans,octa-cis-undecaprenyl phosphate = di-trans,octa-cis-undecaprenyl diphospho-N-acetyl-alpha-D-muramoyl-L-alanyl-D-glutamyl-meso-2,6-diaminopimeloyl-D-alanyl-D-alanine + UMP [RHEA:28386]
Member: undecaprenyldiphospho-muramoylpentapeptide beta-N-acetylglucosaminyltransferase (EC 2.4.1.227). Genes: murG (CP373A1_00850, A0A174S956)
  di-trans,octa-cis-undecaprenyl diphospho-N-acetyl-alpha-D-muramoyl-L-alanyl-D-glutamyl-meso-2,6-diaminopimeloyl-D-alanyl-D-alanine + UDP-N-acetyl-alpha-D-glucosamine = di-trans,octa-cis-undecaprenyl diphospho-[N-acetyl-alpha-D-glucosaminyl-(1->4)]-N-acetyl-alpha-D-muramoyl-L-alanyl-D-glutamyl-meso-2,6-diaminopimeloyl-D-alanyl-D-alanine + UDP + H(+) [RHEA:31227]
Member: lipid II isoglutaminyl synthase (glutamine-hydrolyzing) (EC 6.3.5.13); glutaminase (EC 3.5.1.2). Genes: gatD (CP373A1_08430, A0A173Z774)
  beta-D-GlcNAc-(1->4)-Mur2Ac(oyl-L-Ala-gamma-D-Glu-L-Lys-D-Ala-D-Ala)-di-trans,octa-cis-undecaprenyl diphosphate + L-glutamine + ATP + H2O = beta-D-GlcNAc-(1->4)-Mur2Ac(oyl-L-Ala-D-isoglutaminyl-L-Lys-D-Ala-D-Ala)-di-trans,octa-cis-undecaprenyl diphosphate + L-glutamate + ADP + phosphate + H(+) [RHEA:57928]
  L-glutamine + H2O = L-glutamate + NH4(+) [RHEA:15889]
Member: lipid II isoglutaminyl synthase (glutamine-hydrolyzing) (EC 6.3.5.13). Genes: murT (CP373A1_08425, A0A173Z3Q2)
  beta-D-GlcNAc-(1->4)-Mur2Ac(oyl-L-Ala-gamma-D-Glu-L-Lys-D-Ala-D-Ala)-di-trans,octa-cis-undecaprenyl diphosphate + L-glutamine + ATP + H2O = beta-D-GlcNAc-(1->4)-Mur2Ac(oyl-L-Ala-D-isoglutaminyl-L-Lys-D-Ala-D-Ala)-di-trans,octa-cis-undecaprenyl diphosphate + L-glutamate + ADP + phosphate + H(+) [RHEA:57928]
  beta-D-GlcNAc-(1->4)-Mur2Ac(oyl-L-Ala-gamma-D-O-P-Glu-L-Lys-D-Ala-D-Ala)-di-trans,octa-cis-undecaprenyl diphosphate + NH4(+) = beta-D-GlcNAc-(1->4)-Mur2Ac(oyl-L-Ala-D-isoglutaminyl-L-Lys-D-Ala-D-Ala)-di-trans,octa-cis-undecaprenyl diphosphate + phosphate + H(+) [RHEA:57932]
  beta-D-GlcNAc-(1->4)-Mur2Ac(oyl-L-Ala-gamma-D-Glu-L-Lys-D-Ala-D-Ala)-di-trans,octa-cis-undecaprenyl diphosphate + ATP = beta-D-GlcNAc-(1->4)-Mur2Ac(oyl-L-Ala-gamma-D-O-P-Glu-L-Lys-D-Ala-D-Ala)-di-trans,octa-cis-undecaprenyl diphosphate + ADP [RHEA:59488]
Other members. Genes: CP373A1_09900 (A0A173Y5U4), CP373A1_07750 (A0A174DYA9), CP373A1_15460 (A0A174IBL4), CP373A1_03215 (A0A174TAV5), CP373A1_11535 (A0A174VI90), CP373A1_15015 (A0A1B8RLF3), CP373A1_12390 (A0A1B8RM19)

Pathway: peptidoglycan biosynthesis (cell wall biogenesis) in Clostridium paraputrificum.
